Protein glycosylation in Blastocystis hominis

Class: Protein modification. Proteins placed by automatic annotation (unreviewed entries).

Member: alpha-1,3-mannosyl-glycoprotein 2-beta-N-acetylglucosaminyltransferase (EC 2.4.1.101). Genes: GSBLH_T00000936001 (D8LYI1), GSBLH_T00004322001 (D8M966), GSBLH_T00004485001 (D8M9Q9)
  N(4)-(alpha-D-Man-(1->3)-[alpha-D-Man-(1->3)-[alpha-D-Man-(1->6)]-alpha-D-Man-(1->6)]-beta-D-Man-(1->4)-beta-D-GlcNAc-(1->4)-beta-D-GlcNAc)-L-asparaginyl-[protein] (N-glucan mannose isomer 5A1,2) + UDP-N-acetyl-alpha-D-glucosamine = N(4)-{beta-D-GlcNAc-(1->2)-alpha-D-Man-(1->3)-[alpha-D-Man-(1->3)-[alpha-D-Man-(1->6)]-alpha-D-Man-(1->6)]-beta-D-Man-(1->4)-beta-D-GlcNAc-(1->4)-beta-D-GlcNAc}-L-asparaginyl-[protein] + UDP + H(+) [RHEA:11456]
Member: UDP-N-acetylglucosamine--dolichyl-phosphate N-acetylglucosaminephosphotransferase (EC 2.7.8.15). Genes: GSBLH_T00001933001 (D8M189)
  a di-trans,poly-cis-dolichyl phosphate + UDP-N-acetyl-alpha-D-glucosamine = an N-acetyl-alpha-D-glucosaminyl-diphospho-di-trans,poly-cis-dolichol + UMP [RHEA:13289]
Member: dolichyl-phosphate beta-D-mannosyltransferase (EC 2.4.1.83). Genes: GSBLH_T00004032001 (D8M886)
  a di-trans,poly-cis-dolichyl phosphate + GDP-alpha-D-mannose = a di-trans,poly-cis-dolichyl beta-D-mannosyl phosphate + GDP [RHEA:21184]
Member: dolichyl-diphosphooligosaccharide--protein glycotransferase (EC 2.4.99.18). Genes: GSBLH_T00004792001 (D8MAS1)
  a di-trans,poly-cis-dolichyl diphosphooligosaccharide + L-asparaginyl-[protein] = N(4)-(oligosaccharide-(1->4)-N-acetyl-beta-D-glucosaminyl-(1->4)-N-acetyl-beta-D-glucosaminyl)-L-asparaginyl-[protein] + a di-trans,poly-cis-dolichyl diphosphate + H(+) [RHEA:22980]
Member: GDP-Man:Man1GlcNAc2-PP-dolichol alpha-1,3-mannosyltransferase (EC 2.4.1.132); GDP-Man:Man2GlcNAc2-PP-dolichol alpha-1,6-mannosyltransferase (EC 2.4.1.257). Genes: GSBLH_T00001422001 (D8LZJ9)
  a beta-D-Man-(1->4)-beta-D-GlcNAc-(1->4)-alpha-D-GlcNAc-diphospho-di-trans,poly-cis-dolichol + GDP-alpha-D-mannose = an alpha-D-Man-(1->3)-beta-D-Man-(1->4)-beta-D-GlcNAc-(1->4)-alpha-D-GlcNAc-diphospho-di-trans,poly-cis-dolichol + GDP + H(+) [RHEA:29515]
  an alpha-D-Man-(1->3)-beta-D-Man-(1->4)-beta-D-GlcNAc-(1->4)-alpha-D-GlcNAc-diphospho-di-trans,poly-cis-dolichol + GDP-alpha-D-mannose = an alpha-D-Man-(1->3)-[alpha-D-Man-(1->6)]-beta-D-Man-(1->4)-beta-D-GlcNAc-(1->4)-alpha-D-GlcNAc-diphospho-di-trans,poly-cis-dolichol + GDP + H(+) [RHEA:29519]
Member: dolichyl-P-Man:Man7GlcNAc2-PP-dolichol alpha-1,6-mannosyltransferase (EC 2.4.1.260). Genes: GSBLH_T00002048001 (D8M1M6)
  an alpha-D-Man-(1->2)-alpha-D-Man-(1->2)-alpha-D-Man-(1->3)-[alpha-D-Man-(1->2)-alpha-D-Man-(1->3)-alpha-D-Man-(1->6)]-beta-D-Man-(1->4)-beta-D-GlcNAc-(1->4)-alpha-D-GlcNAc-diphospho-di-trans,poly-cis-dolichol + a di-trans,poly-cis-dolichyl beta-D-mannosyl phosphate = an alpha-D-Man-(1->2)-alpha-D-Man-(1->2)-alpha-D-Man-(1->3)-[alpha-D-Man-(1->2)-alpha-D-Man-(1->3)-[alpha-D-Man-(1->6)]-alpha-D-Man-(1->6)]-beta-D-Man-(1->4)-beta-D-GlcNAc-(1->4)-alpha-D-GlcNAc-diphospho-di-trans,poly-cis-dolichol + a di-trans,poly-cis-dolichyl phosphate + H(+) [RHEA:29535]
Other members. Genes: GSBLH_T00006189001 (D8LWY9), GSBLH_T00001215001 (D8LXJ0), GSBLH_T00000747001 (D8LXU8), GSBLH_T00004049001 (D8M8A3), GSBLH_T00004408001 (D8M9G1), GSBLH_T00004615001 (D8MA66), GSBLH_T00004756001 (D8MAN4), GSBLH_T00005114001 (D8MBT1)
